Organism: Rattus norvegicus (translated from human by orthology)

Regulation collected from pathway and interaction resources:
- A0A0G2JSI8 regulates transcription of [this gene product] [HTRIdb; PMID 20610535]
- Foxp3 regulates transcription of [this gene product] [HTRIdb; PMID 20554955]
- Binding partners, no direction known: A0A8I6ALZ8 [HINT, SPIKE; PMID 32707033, 33961781, 17145710]; A6HDR5 [HINT, SPIKE; PMID 32707033, 33961781, 17145710]; A6HGE1 [HINT, SPIKE; PMID 32707033, 33961781, 35271311, 17145710]; A6J9I8 [HINT, SPIKE; PMID 15175163, 32707033, 33961781, 17145710]; A6JNB4 [HINT, SPIKE; PMID 32707033, 33961781, 17145710]; A6JSK4 [HINT, SPIKE; PMID 32707033, 33961781, 17145710]; A6JV08 [HINT, SPIKE; PMID 15175163, 33961781, 17145710]; Med1 [HINT, SPIKE; PMID 32707033, 33961781, 17145710]; Med11 [HINT, SPIKE; PMID 33961781, 35271311, 17145710]; Med12 [HINT, SPIKE; PMID 23746844, 26496610, 30099503, 32707033, 33961781, 17145710]; Med13 [HINT, SPIKE; PMID 23746844, 32707033, 33961781, 17145710]; Med14 [HINT, SPIKE; PMID 32707033, 33961781, 35271311, 17145710]; Med16 [HINT, SPIKE; PMID 32707033, 33961781, 17145710]; Med20 [HINT, SPIKE; PMID 32707033, 33961781, 17145710]; Med21 [HINT, SPIKE; PMID 33961781, 35271311, 17145710]; Med22 [HINT, SPIKE; PMID 32707033, 33961781, 17145710]; Med23 [HINT, SPIKE; PMID 32707033, 33961781, 17145710]; Med24 [HINT, SPIKE; PMID 32707033, 33961781, 17145710]; Med26 [HINT, SPIKE; PMID 15175163, 21729782, 23746844, 17145710]; Med27 [HINT, SPIKE; PMID 32707033, 33961781, 17145710]; Med4 [HINT, SPIKE; PMID 32707033, 33961781, 35271311, 17145710]; Med8 [HINT, SPIKE; PMID 32707033, 33961781, 17145710]; Med9 [HINT, SPIKE; PMID 15175163, 32707033, 33961781, 35271311, 17145710]

Target: A6KIJ0
Identifier: A6KIJ0